Pyrimidine metabolism - Leptotrichia mesophila
KEGG pathway lmes00240
Organism: Leptotrichia mesophila (Prokaryotes > Bacteria > Fusobacteriota > Leptotrichia)
The steps and any description are KEGG's general ones. This genome's genes are matched to them by orthology.
Only part of this genome's gene assignments is listed here.
Class: Metabolism > Nucleotide metabolism

Pyrimidine deoxyribonucleotide biosynthesis, UDP => dTTP (module M00938, partly present):
Step 1: UDP => dUDP. dUDP + Thioredoxin disulfide + H2O <=> Thioredoxin + UDP (R02018, EC 1.17.4.1). Catalysed by ribonucleoside-diphosphate reductase alpha chain: nrdE (AB8B23_05105); ribonucleoside-diphosphate reductase beta chain: nrdF (AB8B23_05135).
Step 2: dUDP <=> dUTP. Reaction R02331.
Step 3: dUTP => dUMP. Reaction R02100.
Step 4: dUMP => dTMP. dUMP + 5,10-Methylenetetrahydrofolate <=> Dihydrofolate + dTMP (R02101, EC 2.1.1.45). Catalysed by thymidylate synthase: thyA (AB8B23_09035).
Step 5: dTMP => dTDP. ATP + dTMP <=> ADP + dTDP (R02094, EC 2.7.4.9). Catalysed by dTMP kinase: AB8B23_06530.
Step 6: dTDP <=> dTTP. Reaction R02093.

Further reactions:
- L-Glutamine => Carbamoyl phosphate. 2 ATP + L-Glutamine + HCO3- + H2O <=> 2 ADP + Orthophosphate + L-Glutamate + Carbamoyl phosphate (R00575, EC 6.3.5.5). Catalysed by carbamoyl-phosphate synthase large subunit: carB (AB8B23_08295); carbamoyl-phosphate synthase small subunit: carA (AB8B23_08300).
- Carbamoyl phosphate => N-Carbamoyl-L-aspartate. Carbamoyl phosphate + L-Aspartate <=> Orthophosphate + N-Carbamoyl-L-aspartate (R01397, EC 2.1.3.2). Catalysed by aspartate carbamoyltransferase catalytic subunit: pyrB (AB8B23_07410); aspartate carbamoyltransferase regulatory subunit: pyrI (AB8B23_07405).
- Orotate + 5-Phospho-alpha-D-ribose 1-diphosphate <=> Orotidine 5'-phosphate. Orotidine 5'-phosphate + Diphosphate <=> Orotate + 5-Phospho-alpha-D-ribose 1-diphosphate (R01870, EC 2.4.2.10). Catalysed by orotate phosphoribosyltransferase: pyrE (AB8B23_07380).
- Orotidine 5'-phosphate => UMP. Orotidine 5'-phosphate <=> UMP + CO2 (R00965, EC 4.1.1.23). Catalysed by orotidine-5'-phosphate decarboxylase: pyrF (AB8B23_07395).
- UMP <=> UDP. ATP + UMP <=> ADP + UDP (R00158, EC 2.7.4.22). Catalysed by uridylate kinase: pyrH (AB8B23_04275).
- Uracil => UMP. UMP + Diphosphate <=> Uracil + 5-Phospho-alpha-D-ribose 1-diphosphate (R00966, EC 2.4.2.9). Catalysed by uracil phosphoribosyltransferase: upp (AB8B23_10550).
- UMP => Uridine. UMP + H2O <=> Uridine + Orthophosphate (R00963, EC 3.1.3.5). Catalysed by 5'-nucleotidase / UDP-sugar diphosphatase: nadN (AB8B23_11280).
- Uridine => UMP. ATP + Uridine <=> ADP + UMP (R00964, EC 2.7.1.48). Catalysed by uridine kinase: udk (AB8B23_07150).
- Uridine => UMP. UTP + Uridine <=> UDP + UMP (R00967). Catalysed by uridine kinase: udk.
- Uridine => UMP. GTP + Uridine <=> GDP + UMP (R00968, EC 2.7.1.48). Catalysed by uridine kinase: udk.
- Uridine => UMP. ITP + Uridine <=> IDP + UMP (R00970). Catalysed by uridine kinase: udk.
- Uridine => UMP. dGTP + Uridine <=> dGDP + UMP (R01880). Catalysed by uridine kinase: udk.
- Uridine => UMP. dTTP + Uridine <=> dTDP + UMP (R02097). Catalysed by uridine kinase: udk.
- Uridine => UMP. dCTP + Uridine <=> dCDP + UMP (R02327). Catalysed by uridine kinase: udk.
- Uridine => UMP. dUTP + Uridine <=> dUDP + UMP (R02332). Catalysed by uridine kinase: udk.
- dUMP => dUDP. ATP + dUMP <=> ADP + dUDP (R02098, EC 2.7.4.9). Catalysed by dTMP kinase: AB8B23_06530.
- dUMP => Deoxyuridine. dUMP + H2O <=> Deoxyuridine + Orthophosphate (R02102, EC 3.1.3.5). Catalysed by 5'-nucleotidase / UDP-sugar diphosphatase: nadN.
- Deoxyuridine => dUMP. ATP + Deoxyuridine <=> ADP + dUMP (R02099, EC 2.7.1.21). Catalysed by thymidine kinase: AB8B23_04060.
- dTMP => Thymidine. dTMP + H2O <=> Thymidine + Orthophosphate (R01569, EC 3.1.3.5). Catalysed by 5'-nucleotidase / UDP-sugar diphosphatase: nadN.
- Thymidine => dTMP. ATP + Thymidine <=> ADP + dTMP (R01567, EC 2.7.1.21). Catalysed by thymidine kinase: AB8B23_04060.
- Cytidine => CMP. ATP + Cytidine <=> ADP + CMP (R00513, EC 2.7.1.48). Catalysed by uridine kinase: udk.
- CMP => Cytidine. CMP + H2O <=> Cytidine + Orthophosphate (R00511, EC 3.1.3.5). Catalysed by 5'-nucleotidase / UDP-sugar diphosphatase: nadN.
- Cytidine => CMP. UTP + Cytidine <=> UDP + CMP (R00516). Catalysed by uridine kinase: udk.
- CMP <=> CDP. ATP + CMP <=> ADP + CDP (R00512, EC 2.7.4.25). Catalysed by CMP/dCMP kinase: cmk (AB8B23_08960).
- CDP => dCDP. dCDP + Thioredoxin disulfide + H2O <=> Thioredoxin + CDP (R02024, EC 1.17.4.1). Catalysed by ribonucleoside-diphosphate reductase alpha chain: nrdE; ribonucleoside-diphosphate reductase beta chain: nrdF.
- dCMP => Deoxycytidine. dCMP + H2O <=> Deoxycytidine + Orthophosphate (R01664, EC 3.1.3.5). Catalysed by 5'-nucleotidase / UDP-sugar diphosphatase: nadN.
- dCMP <=> dCDP. ATP + dCMP <=> ADP + dCDP (R01665, EC 2.7.4.25). Catalysed by CMP/dCMP kinase: cmk.
- Deoxycytidine => Deoxyuridine. Deoxycytidine + H2O <=> Deoxyuridine + Ammonia (R02485, EC 3.5.4.5). Catalysed by cytidine deaminase: cdd (AB8B23_06545).
- Cytidine => CMP. GTP + Cytidine <=> GDP + CMP (R00517, EC 2.7.1.48). Catalysed by uridine kinase: udk.
- Cytidine => CMP. dATP + Cytidine <=> dADP + CMP (R01548). Catalysed by uridine kinase: udk.
- Cytidine => Uridine. Cytidine + H2O <=> Uridine + Ammonia (R01878, EC 3.5.4.5). Catalysed by cytidine deaminase: cdd.
- Cytidine => CMP. dGTP + Cytidine <=> dGDP + CMP (R02091). Catalysed by uridine kinase: udk.
- Cytidine => CMP. dCTP + Cytidine <=> dCDP + CMP (R02371). Catalysed by uridine kinase: udk.
- Cytidine => CMP. dUTP + Cytidine <=> dUDP + CMP (R02372). Catalysed by uridine kinase: udk.
